Hydrogen sulfide biosynthesis in Amycolatopsis eburnea

Class: Sulfur metabolism. Proteins placed by automatic annotation (unreviewed entries).

Sub-pathway: sulfite from sulfate
Step 1 of 3: sulfate adenylyltransferase (EC 2.7.7.4); adenylyl-sulfate kinase (EC 2.7.1.25). Genes: cysC (EIY87_20870, A0A427T903)
  sulfate + ATP + H(+) = adenosine 5'-phosphosulfate + diphosphate [RHEA:18133]
  adenosine 5'-phosphosulfate + ATP = 3'-phosphoadenylyl sulfate + ADP + H(+) [RHEA:24152]
